N-acetylneuraminate metabolism in Crocuta crocuta

Class: Amino-sugar metabolism. Proteins placed by automatic annotation (unreviewed entries).

Member: N-acylneuraminate cytidylyltransferase (EC 2.7.7.43). Genes: Cmas (FOF47_R20008, A0A6G1AKB8)
  an N-acylneuraminate + CTP = a CMP-N-acyl-beta-neuraminate + diphosphate [RHEA:11344]
Member: CMP-N-acetylneuraminate monooxygenase (EC 1.14.18.2). Genes: Cmah (FOF47_R19334, A0A6G1AR70)
  CMP-N-acetyl-beta-neuraminate + 2 Fe(II)-[cytochrome b5] + O2 + 2 H(+) = CMP-N-glycoloyl-beta-neuraminate + 2 Fe(III)-[cytochrome b5] + H2O [RHEA:16145]
